Organism: Solanum lycopersicum
Source: MapMan bin assignment (MapMan store resource 539)

Genes assigned to this bin (2):
- LOC101247700 (geranylgeranyl transferase type-2 subunit beta 1)
- LOC101247306 (geranylgeranyl transferase type-2 subunit beta 1-like)

MapMan bin: Vesicle trafficking > multi-pathway trafficking regulation > vesicle tethering > RAB-GTPase membrane association > RAB-GTPase geranylgeranyltransferase (RGT) complex > subunit beta
Identifier: 22.5.2.4.1.2
Parent bin: Vesicle trafficking > multi-pathway trafficking regulation > vesicle tethering > RAB-GTPase membrane association > RAB-GTPase geranylgeranyltransferase (RGT) complex
